Mismatch repair - Edwardsiella piscicida EIB202
KEGG pathway etr03430
Organism: Edwardsiella piscicida EIB202 (Prokaryotes > Bacteria > Enterobacteria > Edwardsiella)
Derived from the reference map by orthology, which does not show that the pathway is active here.
Class: Genetic Information Processing > Replication and repair

Genes
  mutS (ETAE_2872): DNA mismatch repair protein [K03555]
  mutL (ETAE_0350): DNA mismatch repair enzyme [K03572]
  mutH (ETAE_2884): DNA mismatch repair protein [K03573]
  uvrD (ETAE_0126): DNA-dependent helicase II [K03657; EC 5.6.2.4]
  sbcB (ETAE_1166): exonuclease I [K01141; EC 3.1.11.1]
  xseA (ETAE_2788): exodeoxyribonuclease VII large subunit [K03601; EC 3.1.11.6]
  xseB (ETAE_0981): exonuclease VII small subunit [K03602; EC 3.1.11.6]
  recJ (ETAE_2927): ssDNA exonuclease RecJ [K07462; EC 3.1.-.-]
  ETAE_3183: single-strand DNA-binding protein [K03111]
  dnaE (ETAE_0752): DNA polymerase III, alpha subunit [K02337; EC 2.7.7.7]
  dnaN (ETAE_0002): DNA polymerase III, beta subunit [K02338; EC 2.7.7.7]
  dnaX (ETAE_1020): DNA polymerase III, subunits gamma and tau [K02343; EC 2.7.7.7]
  holA (ETAE_2640): DNA polymerase III subunit delta [K02340; EC 2.7.7.7]
  holB (ETAE_2093): DNA polymerase III subunit delta [K02341; EC 2.7.7.7]
  dnaQ1 (ETAE_2823): DNA polymerase III subunit epsilon [K02342; EC 2.7.7.7]
  dnaQ2 (ETAE_3064): Orf81 bacteriophage 186 [K02342; EC 2.7.7.7]
  ETAE_1543: DNA polymerase III subunit theta [K02345; EC 2.7.7.7]
  holC (ETAE_3099): DNA polymerase III subunit chi [K02339; EC 2.7.7.7]
  holD (ETAE_0476): DNA polymerase III, psi subunit [K02344; EC 2.7.7.7]
  ligA (ETAE_1137): NAD-dependent DNA ligase [K01972; EC 6.5.1.2]
  dam (ETAE_3258): DNA adenine methylase [K06223; EC 2.1.1.72]
